Carbon fixation pathways in prokaryotes - Borreliella americana
KEGG pathway bame00720
Organism: Borreliella americana (Prokaryotes > Bacteria > Spirochaetota > Borreliella)
Derived from the reference map by orthology, which does not show that the pathway is active here.
Class: Metabolism > Energy metabolism

Carbon fixation is an important pathway for autotrophs living in various environments. Plants and cyanobacteria fix CO2 as organic compounds using solar energy mainly by the reductive pentose phosphate cycle (also called Calvin cycle, Calvin-Benson cycle, or Calvin-Benson-Bassham cycle). There are, at least, five additional carbon fixation pathways known to exist in autotrophic bacteria and archaea, which differ in reducing compounds, energy source, and oxygen sensitivity of enzymes. (i) The reductive citric acid cycle (Arnon-Buchanan cycle) is found in microaerophiles and anaerobes, such as green sulfur bacteria. In one complete turn of this cycle, four molecules of CO2 are fixed by the enzymes that are sensitive to oxygen, resulting in the production of one molecule of oxaloacetate, which is itself an intermediate of the cycle. (ii) The reductive acetyl-CoA pathway (Wood-Ljungdahl pathway) is found in strictly anaerobic bacteria and archaea (Proteobacteria, Planctomycetes, Spirochaetes, and Euryarchaeota), some of which are methane-forming. A bifunctional enzyme, carbon monoxide dehydrogenase/acetyl-CoA synthase, catalyzes the reactions from CO2 to CO and from CO2 to a methyl group, and then to generate acetyl-CoA. (iii) The 3-hydroxypropionate bicycle is found in some green non-sulphur bacteria of the family Chloroflexaceae. In one complete turn of this bicycle, three molecules of bicarbonate are converted into one molecule of pyruvate. In addition, this bicycle provides the secondary benefit of useful intermediates for biosynthesis: acetyl-CoA, glyoxylate, and succinyl-CoA. (iv) The hydroxypropionate-hydroxybutyrate cycle is found in aerobic Crenarchaeota, Acidianus, Metallosphaera, and Sulfolobales. Some of the intermediates and the carboxylation reactions are the same as in the 3-hydroxypropionate bicycle. One complete turn of this cycle generates two molecules of acetyl-CoA, one of which is reutilized in the the cycle and the other is removed for cell material biosynthesis. (v) The dicarboxylate-hydroxybutyrate cycle was named after its intermediates: succinate (a kind of dicarboxylate) and hydroxybutyrate. This cycle has been found only in Ignicoccus hospitals, a strictly anaerobic hyperthermophilic archaea. Recent genome study suggests that this cycle may exist in Desulfurococcales (to which Ignicoccus belongs) and Thermoproteales (a taxon close to the origin of archaea). The first half of the cycle, from acetyl-CoA to succinate-CoA, corresponds to the reductive citric acid cycle and the latter half of the cycle, from succinate-CoA to two molecules of acetyl-CoA, corresponds to the hydroxypropionate-hydroxybutyrate cycle.

Phosphate acetyltransferase-acetate kinase pathway, acetyl-CoA => acetate (module M00579, complete in this genome):
1. Acetyl-CoA <=> Acetyl phosphate. Acetyl-CoA + Orthophosphate <=> CoA + Acetyl phosphate (R00230, EC 2.3.1.8). Catalysed by phosphate acetyltransferase: pta (QIA01_02930).
2. Acetyl phosphate <=> Acetate. ATP + Acetate <=> ADP + Acetyl phosphate (R00315, EC 2.7.2.1). Catalysed by acetate kinase: QIA01_03120.

Further reactions:
- Acetoacetyl-CoA => Acetyl-CoA. 2 Acetyl-CoA <=> CoA + Acetoacetyl-CoA (R00238, EC 2.3.1.9). Catalysed by acetyl-CoA C-acetyltransferase: QIA01_00535.
- 10-Formyltetrahydrofolate => 5,10-Methenyltetrahydrofolate. 5,10-Methenyltetrahydrofolate + H2O <=> 10-Formyltetrahydrofolate + H+ (R01655, EC 3.5.4.9). Catalysed by methylenetetrahydrofolate dehydrogenase (NADP+) / methenyltetrahydrofolate cyclohydrolase: QIA01_00130.
- 5,10-Methenyltetrahydrofolate => 5,10-Methylenetetrahydrofolate. 5,10-Methylenetetrahydrofolate + NADP+ <=> 5,10-Methenyltetrahydrofolate + NADPH (R01220, EC 1.5.1.5). Catalysed by methylenetetrahydrofolate dehydrogenase (NADP+) / methenyltetrahydrofolate cyclohydrolase: QIA01_00130.

Modules complete in this genome:
- Phosphate acetyltransferase-acetate kinase pathway, acetyl-CoA => acetate (M00579)
